Pathway: Novobiocin biosynthesis - Enterobacter ludwigii EcWSU1
KEGG pathway eec00401
Organism: Enterobacter ludwigii EcWSU1 (Prokaryotes > Bacteria > Enterobacteria > Enterobacter)
Genes are placed on KEGG's reference pathway by orthology. The organism may not use every step.
Class: Metabolism > Biosynthesis of other secondary metabolites

[Reactions]
  L-Tyrosine <=> 3-(4-Hydroxyphenyl)pyruvate. L-Tyrosine + 2-Oxoglutarate <=> 3-(4-Hydroxyphenyl)pyruvate + L-Glutamate (R00734, EC 2.6.1.1, 2.6.1.57, 2.6.1.9). Catalysed by aspartate aminotransferase: aspC (EcWSU1_01514); histidinol-phosphate aminotransferase: hisC (EcWSU1_02947); aromatic-amino-acid transaminase: tyrB (EcWSU1_00274).
  Prephenate => 3-(4-Hydroxyphenyl)pyruvate. Prephenate + NAD+ <=> 3-(4-Hydroxyphenyl)pyruvate + CO2 + NADH + H+ (R01728, EC 1.3.1.12). Catalysed by chorismate mutase / prephenate dehydrogenase: tyrA (EcWSU1_03409).
